Pyridoxal 5'-phosphate salvage in Pandoraea faecigallinarum

Class: Cofactor metabolism. Proteins placed by automatic annotation (unreviewed entries).

Sub-pathway: pyridoxal 5'-phosphate from pyridoxal
Step 1 of 1: pyridoxal kinase (EC 2.7.1.35). Genes: pdxY (AB870_20725, A0A0H3WZI6)
  pyridoxal + ATP = pyridoxal 5'-phosphate + ADP + H(+) [RHEA:10224]

Sub-pathway: pyridoxal 5'-phosphate from pyridoxine 5'-phosphate
Step 1 of 1: pyridoxal 5'-phosphate synthase (EC 1.4.3.5). Genes: pdxH (AB870_04800, A0A0H3WP44)
  pyridoxine 5'-phosphate + O2 = pyridoxal 5'-phosphate + H2O2 [RHEA:15149]
  pyridoxamine 5'-phosphate + O2 + H2O = pyridoxal 5'-phosphate + H2O2 + NH4(+) [RHEA:15817]
